Lipopolysaccharide Biosynthesis / Recycling in Pilibacter termitis ATCC BAA 1030
Subsystem of EMBL GEMs Pilibacter termitis ATCC BAA 1030, a genome-scale metabolic model of Pilibacter termitis ATCC BAA 1030. It holds 4 reactions.
The model file names no subsystems; reactions are grouped by the subsystem or pathway that their identifiers have in BiGG, VMH, KEGG or MetaCyc, so a group may be only a fragment of its pathway.

1. Galactosyltransferase LPS O antigen biosynthesis
   Undecaprenyl phosphate + UDPgalactose → UMP + Undecaprenyl-diphosphate-galactose  (cytosol)

2. Rhamnosyl transferase LPS O antigen biosynthesis
   DTDP-L-rhamnose + Undecaprenyl-diphosphate-galactose → DTDP + H+ + Undecaprenyl-diphosphate-galactose-rhamnose  (cytosol)

3. Mannosyl transferase LPS O antigen biosynthesis
   GDP-D-mannose + Undecaprenyl-diphosphate-galactose-rhamnose → GDP + H+ + Undecaprenyl-diphosphate-galactose-rhamnose-mannose  (cytosol)

4. Abequosyl transferase LPS O antigen biosynthesis
   Undecaprenyl-diphosphate-galactose-rhamnose-mannose + CDP-abequose → CDP + H+ + Undecaprenyl diphosphate galactose-rhamnose-mannose-abequose  (cytosol)